Glycolysis in Thermanaerovibrio acidaminovorans DSM 6589

Class: Carbohydrate degradation. Proteins placed by automatic annotation (unreviewed entries).

Sub-pathway: D-glyceraldehyde 3-phosphate and glycerone phosphate from D-glucose
Step 2 of 4: glucose-6-phosphate isomerase (EC 5.3.1.9). Genes: pgi (Taci_0794, D1B9S4)
  alpha-D-glucose 6-phosphate = beta-D-fructose 6-phosphate [RHEA:11816]
Step 3 of 4: diphosphate--fructose-6-phosphate 1-phosphotransferase (EC 2.7.1.90). Genes: pfp (Taci_1743, D1B7G6)
  beta-D-fructose 6-phosphate + diphosphate = beta-D-fructose 1,6-bisphosphate + phosphate + H(+) [RHEA:13613]
Step 3 of 4: 6-phosphofructokinase (EC 2.7.1.11). Genes: pfkA (Taci_1258, D1B648)
  beta-D-fructose 6-phosphate + ATP = beta-D-fructose 1,6-bisphosphate + ADP + H(+) [RHEA:16109]

Sub-pathway: D-glyceraldehyde 3-phosphate from glycerone phosphate
Step 1 of 1: triose-phosphate isomerase (EC 5.3.1.1). Genes: tpiA (Taci_0891, D1BA21)
  D-glyceraldehyde 3-phosphate = dihydroxyacetone phosphate [RHEA:18585]

Sub-pathway: pyruvate from D-glyceraldehyde 3-phosphate
Step 2 of 5: phosphoglycerate kinase (EC 2.7.2.3). Genes: pgk (Taci_0890, D1BA20)
  (2R)-3-phosphoglycerate + ATP = (2R)-3-phospho-glyceroyl phosphate + ADP [RHEA:14801]
Step 3 of 5: phosphoglycerate mutase (2,3-diphosphoglycerate-dependent) (EC 5.4.2.11); phosphoglycerate mutase (2,3-diphosphoglycerate-independent) (EC 5.4.2.12). Genes: gpmA (Taci_1424, D1B6L3)
  (2R)-2-phosphoglycerate = (2R)-3-phosphoglycerate [RHEA:15901]
Step 4 of 5: phosphopyruvate hydratase (EC 4.2.1.11). Genes: eno (Taci_0321, D1B8F5)
  (2R)-2-phosphoglycerate = phosphoenolpyruvate + H2O [RHEA:10164]
Step 5 of 5: pyruvate kinase (EC 2.7.1.40). Genes: Taci_0833 (D1B9W3)
  pyruvate + ATP = phosphoenolpyruvate + ADP + H(+) [RHEA:18157]
